folate transformations III (E. coli)

Organism: Streptococcus thermophilus CBC-S77
Source: Streptococcus_thermophilus_CBC_S77_PGDB PathoLogic 1.0 (computationally predicted pathway/genome database)

Steps:
1. a 5,10-methylenetetrahydrofolate + NADH + H+ => a 5-methyltetrahydrofolate + NAD+ (EC 1.5.1.54; RXN-22438)
   no enzyme is linked to this step in the database
   follows step 6
2. L-homocysteine + a 5-methyltetrahydrofolate => L-methionine + a tetrahydrofolate (EC 2.1.1.13; HOMOCYSMETB12-RXN)
   no enzyme is linked to this step in the database
3. glycine + a 5,10-methylenetetrahydrofolate + H2O <=> L-serine + a tetrahydrofolate (EC 2.1.2.1; GLYOHMETRANS-RXN)
   enzyme: Serine hydroxymethyltransferase, encoded by glyA (NDNNOAAD_00452)
   follows step 6
4. a 5,10-methylenetetrahydrofolate + dUMP => dTMP + a 7,8-dihydrofolate (EC 2.1.1.45; THYMIDYLATESYN-RXN)
   enzyme: Thymidylate synthase, encoded by thyA (NDNNOAAD_00155)
   follows step 6
5. a 7,8-dihydrofolate + NADPH + H+ => a tetrahydrofolate + NADP+ (EC 1.5.1.3; DIHYDROFOLATEREDUCT-RXN)
   enzyme: Dihydrofolate reductase, encoded by dhfR (NDNNOAAD_00156)
6. glycine + a tetrahydrofolate + NAD+ => a 5,10-methylenetetrahydrofolate + ammonium + CO2 + NADH (EC 1.4.1.27; GCVMULTI-RXN)
   no enzyme is linked to this step in the database
   follows step 3, 2
7. a 5,10-methylenetetrahydrofolate + NADP+ <=> a 5,10-methenyltetrahydrofolate + NADPH (EC 1.5.1.5; METHYLENETHFDEHYDROG-NADP-RXN)
   no enzyme is linked to this step in the database
8. a (6S)-5-formyltetrahydrofolate + ATP => a 5,10-methenyltetrahydrofolate + ADP + phosphate (EC 6.3.3.2; 5-FORMYL-THF-CYCLO-LIGASE-RXN)
   enzyme: 5-formyltetrahydrofolate cyclo-ligase, encoded by ygfA (NDNNOAAD_00854)
9. a 5,10-methenyltetrahydrofolate + H2O <=> an N10-formyltetrahydrofolate + H+ (EC 3.5.4.9; METHENYLTHFCYCLOHYDRO-RXN)
   no enzyme is linked to this step in the database
   follows step 7

Genes (4): glyA, thyA, dhfR, ygfA

Identifier: 1CMET2-PWY
Synonyms: N10-formyl-THF biosynthesis; N10-formyl-tetrahydrofolate biosynthesis
Pathway class: Folate Transformations
Linked pathways: a tetrahydrofolate -> superpathway of tetrahydrofolate biosynthesis and salvage
Evidence: computational
